# Cytoskeleton > actin and tubulin folding > post-CCT Tubulin folding pathway > TFC tubulin folding cofactors > TFC-A cofactor

Organism: Ostreococcus lucimarinus
Source: MapMan bin assignment (Mercator4 X4, Ensembl Plants 39)

Genes assigned to this bin (1):
- OSTLU_9756 (hypothetical protein)

Identifier: 20.3.3.1.1
Parent bin: Cytoskeleton > actin and tubulin folding > post-CCT Tubulin folding pathway > TFC tubulin folding cofactors
